Subunit: IRF3
Organism: Homo sapiens

Predicted complexes listed under this subunit:
PSEN2, IRF3 [hu.MAP3]
USP19, PSEN2, IRF3 [hu.MAP3]
USP19, IRF3, NXNL2 [hu.MAP3]
USP19, IRF3, NXNL2, AURKC [hu.MAP3]
IRF3, GLMN, FEM1C, ZSWIM6, ZSWIM5 [hu.MAP3]